CCL11
Organism: Sus scrofa

Receptors in cell-cell communication lists:
- ACKR1: listed by ConnectomeDB2025; inferred from the human pair; PMID 15358176
- ACKR2: listed by ConnectomeDB2025; inferred from the human pair; PMID 25297873, 9405404
- ACKR4: listed by ConnectomeDB2025; inferred from the human pair; PMID 10734104
- CCR2: listed by ConnectomeDB2025; inferred from the human pair; PMID 11264152, 12554737, 15207250
- CCR3: listed by ConnectomeDB2025; inferred from the human pair; PMID 10854442, 15207250, 16339911, 8609214, 8642344, 8676064, 9276730, 9712872
- CCR5: listed by ConnectomeDB2025; inferred from the human pair; PMID 10477718, 11264152
- CXCR3: listed by ConnectomeDB2025; inferred from the human pair; PMID 12884299, 9660793